Organism: Tripterygium wilfordii
Source: MapMan bin assignment (PLAZA 5.0)

Complex (6):
TWI14G0968, TWI39G1086, TWI60G1445, TWI74G0602, TWI75G1457, TWI79G0312

E3 ubiquitin ligase (2):
TWI74G0304, TWI77G0073

MapMan bin: RNA processing > RNA modification > mRNA methylation > adenosine N6-methylation
Identifier: 16.5.8.1
Parent bin: RNA processing > RNA modification > mRNA methylation
Child terms with annotated genes: RNA processing > RNA modification > mRNA methylation > adenosine N6-methylation > adenosine N6-methyltransferase complex (6); RNA processing > RNA modification > mRNA methylation > adenosine N6-methylation > E3 ubiquitin ligase (HAKAI) (2)
